A KEGG organism pathway
Organism: Priestia megaterium QM B1551 (Prokaryotes > Bacteria > Bacilli > Priestia)
Projected from a reference pathway through KEGG orthologs, so not all of it need apply to this organism.

Reactions:
- 1-Hydroxymethylnaphthalene => 1-Naphthaldehyde. 1-Hydroxymethylnaphthalene + NAD+ <=> 1-Naphthaldehyde + NADH + H+ (R06917, EC 1.1.1.1). Catalysed by S-(hydroxymethyl)glutathione dehydrogenase / alcohol dehydrogenase: BMQ_0823, BMQ_1767.
- (2-Naphthyl)methanol => 2-Naphthaldehyde. (2-Naphthyl)methanol + NAD+ <=> 2-Naphthaldehyde + NADH + H+ (R06927, EC 1.1.1.1). Catalysed by S-(hydroxymethyl)glutathione dehydrogenase / alcohol dehydrogenase: BMQ_0823, BMQ_1767.

Name of this pathway: Naphthalene degradation - Priestia megaterium QM B1551
KEGG pathway bmq00626
Class: Metabolism > Xenobiotics biodegradation and metabolism
